Organism: Sorghum bicolor
Source: MapMan bin assignment (PLAZA 5.0)

Genes assigned to this bin (2):
- LOC8073589 (eukaryotic translation initiation factor 4B1)
- LOC8070605 (eukaryotic translation initiation factor 4B1)

MapMan bin: Protein biosynthesis > translation initiation > mRNA loading > mRNA unwinding factor (eIF4B)
Identifier: 17.4.2.2
Parent bin: Protein biosynthesis > translation initiation > mRNA loading
